Organism: Achlya hypogyna. Proteins placed by automatic annotation (unreviewed entries).

Member: alkylglycerone-phosphate synthase (EC 2.5.1.26). Genes: ACHHYP_01469 (A0A1V9Z8N3)
  a long chain fatty alcohol + a 1-acylglycerone 3-phosphate = a 1-O-alkylglycerone 3-phosphate + a long-chain fatty acid + H(+) [RHEA:36171]

Pathway: ether lipid biosynthesis (glycerolipid metabolism) in Achlya hypogyna.
